Pathway: Steroid degradation - Mycobacterium vicinigordonae
KEGG pathway mgor00984
Organism: Mycobacterium vicinigordonae (Prokaryotes > Bacteria > Actinomycetota > Mycobacterium)
The steps and any description are KEGG's general ones. This genome's genes are matched to them by orthology.
Class: Metabolism > Xenobiotics biodegradation and metabolism

Reactions
- Cholesterol => Cholest-4-en-3-one. Cholesterol + Oxygen <=> Cholest-4-en-3-one + Hydrogen peroxide (R01459, EC 1.1.3.6). Catalysed by cholesterol oxidase: H0P51_00470, H0P51_05670, H0P51_12000, H0P51_25850.
- Cholest-4-en-3-one => Delta4-Dafachronic acid. Cholest-4-en-3-one + 6 Reduced ferredoxin + 6 H+ + 3 Oxygen <=> Delta4-Dafachronic acid + 6 Oxidized ferredoxin + 4 H2O (R11357, EC 1.14.15.29). Catalysed by cholest-4-en-3-one 26-monooxygenase: H0P51_04720, H0P51_15080, H0P51_25680.
- Androstenedione => Androsta-1,4-diene-3,17-dione. Androstenedione + Acceptor <=> Androsta-1,4-diene-3,17-dione + Reduced acceptor (R09884, EC 1.3.99.4). Catalysed by 3-oxosteroid 1-dehydrogenase: H0P51_00565, H0P51_06215, H0P51_14395, H0P51_17945, H0P51_24505, H0P51_25615.
- Androsta-1,4-diene-3,17-dione => 9alpha-Hydroxyandrosta-1,4-diene-3,17-dione. Androsta-1,4-diene-3,17-dione + 2 Reduced ferredoxin + 2 H+ + Oxygen <=> 9alpha-Hydroxyandrosta-1,4-diene-3,17-dione + 2 Oxidized ferredoxin + H2O (R09860, EC 1.14.15.30). Catalysed by 3-ketosteroid 9alpha-monooxygenase subunit A: H0P51_05885, H0P51_17940, H0P51_25550; 3-ketosteroid 9alpha-monooxygenase subunit B: H0P51_25880.
- 3-Hydroxy-9,10-secoandrosta-1,3,5(10)-triene-9,17-dione => 3,4-Dihydroxy-9,10-secoandrosta-1,3,5(10)-triene-9,17-dione. 3-Hydroxy-9,10-secoandrosta-1,3,5(10)-triene-9,17-dione + Reduced FMN + Oxygen <=> 3,4-Dihydroxy-9,10-secoandrosta-1,3,5(10)-triene-9,17-dione + FMN + H2O (R09819, EC 1.14.14.12). Catalysed by 3-hydroxy-9,10-secoandrosta-1,3,5(10)-triene-9,17-dione monooxygenase: H0P51_00420, H0P51_06925, H0P51_16725, H0P51_17850, H0P51_25875; 3-hydroxy-9,10-secoandrosta-1,3,5(10)-triene-9,17-dione monooxygenase reductase component: H0P51_25860.
- 3,4-Dihydroxy-9,10-secoandrosta-1,3,5(10)-triene-9,17-dione => 3-Hydroxy-5,9,17-trioxo-4,5:9,10-disecoandrosta-1(10),2-dien-4-oate. 3,4-Dihydroxy-9,10-secoandrosta-1,3,5(10)-triene-9,17-dione + Oxygen <=> 3-Hydroxy-5,9,17-trioxo-4,5:9,10-disecoandrosta-1(10),2-dien-4-oate (R04597, EC 1.13.11.25). Catalysed by 3,4-dihydroxy-9,10-secoandrosta-1,3,5(10)-triene-9,17-dione 4,5-dioxygenase: H0P51_17855, H0P51_25865.
- 3-Hydroxy-5,9,17-trioxo-4,5:9,10-disecoandrosta-1(10),2-dien-4-oate => 3-[(3aS,4S,7aS)-7a-Methyl-1,5-dioxo-octahydro-1H-inden-4-yl]propanoate. 3-Hydroxy-5,9,17-trioxo-4,5:9,10-disecoandrosta-1(10),2-dien-4-oate + H2O <=> 3-[(3aS,4S,7aS)-7a-Methyl-1,5-dioxo-octahydro-1H-inden-4-yl]propanoate + (2Z,4Z)-2-Hydroxyhexa-2,4-dienoate (R09883, EC 3.7.1.17). Catalysed by 4,5:9,10-diseco-3-hydroxy-5,9,17-trioxoandrosta-1(10),2-diene-4-oate hydrolase: H0P51_01140, H0P51_25870.
- 3-[(3aS,4S,7aS)-7a-Methyl-1,5-dioxo-octahydro-1H-inden-4-yl]propanoate => 3-[(3aS,4S,7aS)-7a-Methyl-1,5-dioxo-octahydro-1H-inden-4-yl]propanoyl-CoA. ATP + 3-[(3aS,4S,7aS)-7a-Methyl-1,5-dioxo-octahydro-1H-inden-4-yl]propanoate + CoA <=> AMP + Diphosphate + 3-[(3aS,4S,7aS)-7a-Methyl-1,5-dioxo-octahydro-1H-inden-4-yl]propanoyl-CoA (R10769, EC 6.2.1.41). Catalysed by HIP---CoA ligase: H0P51_24020, H0P51_25765.
- 3-[(3aS,4S,7aS)-7a-Methyl-1,5-dioxo-octahydro-1H-inden-4-yl]propanoyl-CoA <=> 3-[(3aS,4S,5R,7aS)-5-Hydroxy-7a-methyl-1-oxooctahydro-1H-inden-4-yl]propanoyl-CoA (R13475, EC 1.1.-.-). Catalysed by hydroxylacyl dehydrogenase: H0P51_25755.
- 3-[(3aS,4S,5R,7aS)-5-Hydroxy-7a-methyl-1-oxooctahydro-1H-inden-4-yl]propanoyl-CoA => (2E)-3-[(3aS,4S,5R,7aS)-5-Hydroxy-7a-methyl-1-oxooctahydro-1H-inden-4-yl]prop-2-enoyl-CoA. 3-[(3aS,4S,5R,7aS)-5-Hydroxy-7a-methyl-1-oxooctahydro-1H-inden-4-yl]propanoyl-CoA + Acceptor <=> (2E)-3-[(3aS,4S,5R,7aS)-5-Hydroxy-7a-methyl-1-oxooctahydro-1H-inden-4-yl]prop-2-enoyl-CoA + Reduced acceptor (R13476, EC 1.3.99.-). Catalysed by 5OH-HIP-CoA dehydrogenase: H0P51_25780; 5OH-HIP-CoA dehydrogenase: H0P51_25760.
- (2E)-3-[(3aS,4S,5R,7aS)-5-Hydroxy-7a-methyl-1-oxooctahydro-1H-inden-4-yl]prop-2-enoyl-CoA => 3-[(3aS,4S,5R,7aS)-5-Hydroxy-7a-methyl-1-oxooctahydro-1H-inden-4-yl]-3-hydroxypropanoyl-CoA. (2E)-3-[(3aS,4S,5R,7aS)-5-Hydroxy-7a-methyl-1-oxooctahydro-1H-inden-4-yl]prop-2-enoyl-CoA + H2O <=> 3-[(3aS,4S,5R,7aS)-5-Hydroxy-7a-methyl-1-oxooctahydro-1H-inden-4-yl]-3-hydroxypropanoyl-CoA (R13477, EC 4.2.1.-). Catalysed by enoyl-CoA hydratase: H0P51_01720.
- 3-[(3aS,4S,5R,7aS)-5-Hydroxy-7a-methyl-1-oxooctahydro-1H-inden-4-yl]-3-hydroxypropanoyl-CoA <=> 3-[(3aS,4S,5R,7aS)-5-Hydroxy-7a-methyl-1-oxooctahydro-1H-inden-4-yl]-3-oxopropanoyl-CoA (R13478). Catalysed by 3-hydroxyl acyl-CoA dehydrogenase: H0P51_13950, H0P51_25700.
- 3-[(3aS,4S,5R,7aS)-5-Hydroxy-7a-methyl-1-oxooctahydro-1H-inden-4-yl]-3-oxopropanoyl-CoA => Acetyl-CoA + (3aS,4S,5R,7aS)-5-Hydroxy-7a-methyl-1-oxooctahydro-1H-indene-4-carboxyl-CoA. 3-[(3aS,4S,5R,7aS)-5-Hydroxy-7a-methyl-1-oxooctahydro-1H-inden-4-yl]-3-oxopropanoyl-CoA + CoA <=> (3aS,4S,5R,7aS)-5-Hydroxy-7a-methyl-1-oxooctahydro-1H-indene-4-carboxyl-CoA + Acetyl-CoA (R13479, EC 2.3.1.16). Catalysed by acetyl-CoA acyltransferase: H0P51_00680, H0P51_00825, H0P51_06515, H0P51_10650, H0P51_13900, H0P51_20635, H0P51_21795, H0P51_21970, H0P51_24305, H0P51_25685, H0P51_25735, H0P51_27760.
- (3aS,4S,5R,7aS)-5-Hydroxy-7a-methyl-1-oxooctahydro-1H-indene-4-carboxyl-CoA <=> (7aS)-7a-Methyl-1,5-dioxo-2,3,5,6,7,7a-hexahydro-1H-indene-4-carboxyl-CoA (R13480). Catalysed by hydroxylacyl dehydrogenase: H0P51_25755; acyl-CoA dehydrogenase: H0P51_25725.
- (7aS)-7a-Methyl-1,5-dioxo-2,3,5,6,7,7a-hexahydro-1H-indene-4-carboxyl-CoA => (3R)-2-(2-carboxyethyl)-3-methyl-6-oxocyclohex-1-ene-1-carboxyl-CoA. (7aS)-7a-Methyl-1,5-dioxo-2,3,5,6,7,7a-hexahydro-1H-indene-4-carboxyl-CoA + H2O <=> (3R)-2-(2-carboxyethyl)-3-methyl-6-oxocyclohex-1-ene-1-carboxyl-CoA (R13481, EC 4.1.-.-). Catalysed by HIEC-CoA hydrolase: H0P51_25710.
- (3R)-2-(2-carboxyethyl)-3-methyl-6-oxocyclohex-1-ene-1-carboxyl-CoA => 9-Carboxy-6-methyl-3,7-dioxononanoyl-CoA. (3R)-2-(2-carboxyethyl)-3-methyl-6-oxocyclohex-1-ene-1-carboxyl-CoA + H2O <=> 9-Carboxy-6-methyl-3,7-dioxononanoyl-CoA (R13482, EC 4.1.-.-). Catalysed by COCHEA-CoA hydrolase alpha subunit: H0P51_25715; COCHEA-CoA hydrolase beta subunit: H0P51_25720.
- 9-Carboxy-6-methyl-3,7-dioxononanoyl-CoA => Acetyl-CoA + 7-Carboxy-4-methyl-5-oxoheptanoyl-CoA. 9-Carboxy-6-methyl-3,7-dioxononanoyl-CoA + CoA <=> 7-Carboxy-4-methyl-5-oxoheptanoyl-CoA + Acetyl-CoA (R13483, EC 2.3.1.16). Catalysed by acetyl-CoA acyltransferase: H0P51_00680, H0P51_00825, H0P51_06515, H0P51_10650, H0P51_13900, H0P51_20635, H0P51_21795, H0P51_21970, H0P51_24305, H0P51_25685, H0P51_25735, H0P51_27760.
- 7-Carboxy-4-methyl-5-oxoheptanoyl-CoA => (2E)-7-Carboxy-4-methyl-5-oxohept-2-enoyl-CoA. 7-Carboxy-4-methyl-5-oxoheptanoyl-CoA + Acceptor <=> (2E)-7-Carboxy-4-methyl-5-oxohept-2-enoyl-CoA + Reduced acceptor (R13484, EC 1.3.99.-). Catalysed by acyl-CoA dehydrogenase: H0P51_25770; acyl-CoA dehydrogenase: H0P51_25775.
- (2E)-7-Carboxy-4-methyl-5-oxohept-2-enoyl-CoA => 7-Carboxy-3-hydroxy-4-methyl-5-oxoheptanoyl-CoA. (2E)-7-Carboxy-4-methyl-5-oxohept-2-enoyl-CoA + H2O <=> 7-Carboxy-3-hydroxy-4-methyl-5-oxoheptanoyl-CoA (R13485, EC 4.2.1.-). Catalysed by enoyl-CoA hydratase: H0P51_15320, H0P51_25330.
- Delta4-Dafachronic acid => (25S)-3-Oxocholest-4-en-26-oyl-CoA. ATP + Delta4-Dafachronic acid + CoA <=> AMP + Diphosphate + (25S)-3-Oxocholest-4-en-26-oyl-CoA (R10770, EC 6.2.1.42). Catalysed by 3-oxocholest-4-en-26-oate---CoA ligase: H0P51_07365, H0P51_20010, H0P51_20065, H0P51_21800, H0P51_25490, H0P51_27805, H0P51_27835.
- (25S)-3-Oxocholest-4-en-26-oyl-CoA => 3-Oxocholest-4,24-dien-26-oyl-CoA. (25S)-3-Oxocholest-4-en-26-oyl-CoA + Acceptor <=> 3-Oxocholest-4,24-dien-26-oyl-CoA + Reduced acceptor (R13463, EC 1.3.99.-). Catalysed by 3-oxocholest-4-en-26-oyl-CoA dehydrogenase alpha subunit: H0P51_04685, H0P51_21480, H0P51_25425; 3-oxocholest-4-en-26-oyl-CoA dehydrogenase beta subunit: H0P51_21495, H0P51_25430.
- Cholest-4-en-3-one => (25R)-3-Oxocholest-4-en-26-oate. Cholest-4-en-3-one + 6 Reduced [2Fe-2S] ferredoxin + 3 Oxygen <=> (25R)-3-Oxocholest-4-en-26-oate + 6 Oxidized [2Fe-2S] ferredoxin + 4 H2O (R11361, EC 1.14.15.28). Catalysed by cholest-4-en-3-one 26-monooxygenase: H0P51_00720, H0P51_25500.
- (25R)-3-Oxocholest-4-en-26-oate => (25R)-3-Oxocholest-4-en-26-oyl-CoA. (25R)-3-Oxocholest-4-en-26-oate + ATP + CoA <=> (25R)-3-Oxocholest-4-en-26-oyl-CoA + AMP + Diphosphate (R13461, EC 6.2.1.42). Catalysed by 3-oxocholest-4-en-26-oate---CoA ligase: H0P51_07365, H0P51_20010, H0P51_20065, H0P51_21800, H0P51_25490, H0P51_27805, H0P51_27835.
- (25R)-3-Oxocholest-4-en-26-oyl-CoA <=> (25S)-3-Oxocholest-4-en-26-oyl-CoA (R13462, EC 5.1.99.4). Catalysed by alpha-methylacyl-CoA racemase: H0P51_21760, H0P51_23985.
- Cholesterol => Cholest-4-en-3-one. Cholesterol + NAD+ <=> Cholest-4-en-3-one + NADH + H+ (R09920, EC 1.1.1.145, 5.3.3.1). Catalysed by 3beta-hydroxy-Delta5-steroid dehydrogenase / steroid Delta-isomerase: H0P51_22240.
- 5alpha-Androstane-3,17-dione => Androstenedione. 5alpha-Androstane-3,17-dione + Acceptor <=> Androstenedione + Reduced acceptor (R01834, EC 1.3.99.5). Catalysed by 3-oxo-5alpha-steroid 4-dehydrogenase: H0P51_01160.
- 5-Androstene-3,17-dione <=> Androstenedione (R09955, EC 5.3.3.1). Catalysed by steroid Delta-isomerase: H0P51_22335, H0P51_25175, H0P51_25535.
- 3,24-Dioxocholest-4-en-26-oyl-CoA => Propanoyl-CoA + 3-Oxochol-4-en-24-oyl-CoA. 3,24-Dioxocholest-4-en-26-oyl-CoA + CoA <=> 3-Oxochol-4-en-24-oyl-CoA + Propanoyl-CoA (R13467, EC 2.3.1.16). Catalysed by acetyl-CoA acyltransferase: H0P51_00680, H0P51_00825, H0P51_06515, H0P51_10650, H0P51_13900, H0P51_20635, H0P51_21795, H0P51_21970, H0P51_24305, H0P51_25685, H0P51_25735, H0P51_27760.
- 3-Oxochol-4-en-24-oyl-CoA => 3-Oxochol-4,22-dien-24-oyl-CoA. 3-Oxochol-4-en-24-oyl-CoA + Acceptor <=> 3-Oxochol-4,22-dien-24-oyl-CoA + Reduced acceptor (R13468, EC 1.3.99.-). Catalysed by 3-oxochol-4-en-24-oyl-CoA dehydrogenase: H0P51_25890.
- 3-Oxochol-4,22-dien-24-oyl-CoA => (22S)-Hydroxy-3-oxochol-4-en-24-oyl-CoA. 3-Oxochol-4,22-dien-24-oyl-CoA + H2O <=> (22S)-Hydroxy-3-oxochol-4-en-24-oyl-CoA (R13469). Catalysed by 3-oxochol-4,22-dien-24-oyl-CoA hydratase (S-form): H0P51_25620.
- (22S)-Hydroxy-3-oxochol-4-en-24-oyl-CoA => 3,22-Dioxochol-4-en-24-oyl-CoA. (22S)-Hydroxy-3-oxochol-4-en-24-oyl-CoA + NAD+ <=> 3,22-Dioxochol-4-en-24-oyl-CoA + NADH + H+ (R13470, EC 1.1.1.-). Catalysed by (22S)-hydroxy-3-oxochol-4-en-24-oyl-CoA dehydrogenase: H0P51_25415.
- 3,22-Dioxochol-4-en-24-oyl-CoA => Acetyl-CoA + 3-Oxopregnene-20-carboxyl-CoA. 3,22-Dioxochol-4-en-24-oyl-CoA + CoA <=> 3-Oxopregnene-20-carboxyl-CoA + Acetyl-CoA (R13471, EC 2.3.1.16). Catalysed by acetyl-CoA acyltransferase: H0P51_00680, H0P51_00825, H0P51_06515, H0P51_10650, H0P51_13900, H0P51_20635, H0P51_21795, H0P51_21970, H0P51_24305, H0P51_25685, H0P51_25735, H0P51_27760.
- 3-Oxopregnene-20-carboxyl-CoA => 3-Oxo-4,17-pregnadiene-20-carboxyl-CoA. 3-Oxopregnene-20-carboxyl-CoA + Acceptor <=> 3-Oxo-4,17-pregnadiene-20-carboxyl-CoA + Reduced acceptor (R13472). Catalysed by 3-oxo-4-pregnene-20-carboxyl-CoA dehydrogenase alpha subunit: H0P51_25675; 3-oxo-4-pregnene-20-carboxyl-CoA dehydrogenase beta subunit: H0P51_25670.
- 3-Oxo-4,17-pregnadiene-20-carboxyl-CoA => 17-Hydroxy-3-oxo-4-pregnene-20-carboxyl-CoA. 3-Oxo-4,17-pregnadiene-20-carboxyl-CoA + H2O <=> 17-Hydroxy-3-oxo-4-pregnene-20-carboxyl-CoA (R13473, EC 4.2.1.-). Catalysed by 3-oxo-4,17-pregnadiene-20-carboxyl-CoA hydratase alpha subunit: H0P51_25665; 3-oxo-4,17-pregnadiene-20-carboxyl-CoA hydratase beta subunit: H0P51_25660.
- 17-Hydroxy-3-oxo-4-pregnene-20-carboxyl-CoA => Propanoyl-CoA + Androstenedione. 17-Hydroxy-3-oxo-4-pregnene-20-carboxyl-CoA <=> Androstenedione + Propanoyl-CoA (R13474, EC 4.1.3.-). Catalysed by 17-hydroxy-3-oxo-4-pregnene-20-carboxyl-CoA lyase: H0P51_25655.
